# Biosynthesis of siderophore group nonribosomal peptides - Pseudomonas benzopyrenica
KEGG pathway pben01053
Organism: Pseudomonas benzopyrenica (Prokaryotes > Bacteria > other Gammaproteobacteria > Pseudomonas)
The steps and any description are KEGG's general ones. This genome's genes are matched to them by orthology.
Only part of this genome's gene assignments is listed here.
Class: Metabolism > Metabolism of terpenoids and polyketides

Reactions
(2S,3S)-2,3-Dihydro-2,3-dihydroxybenzoate => 2,3-Dihydroxybenzoate. (2S,3S)-2,3-Dihydro-2,3-dihydroxybenzoate + NAD+ <=> 2,3-Dihydroxybenzoate + NADH + H+ (R01505, EC 1.3.1.28). Catalysed by 2,3-dihydro-2,3-dihydroxybenzoate dehydrogenase: dhbA (V6W80_14770).
